Pathway: Mannose type O-glycan biosynthesis - Dermatophagoides farinae (American house dust mite)
KEGG pathway dfr00515
Organism: Dermatophagoides farinae (American house dust mite) (Eukaryotes > Animals > other Arthropods > Chelicerates)
The steps and any description are KEGG's general ones. This genome's genes are matched to them by orthology.
Only part of this genome's gene assignments is listed here.
Class: Metabolism > Glycan biosynthesis and metabolism

Biosynthesis of mammalian O-mannosyl glycans is initiated by the transfer of mannose from mannose-P-Dol to serine or threonine residue, followed by extensions with N-acetylglucosamine (GlcNAc) and galactose (Gal) to generate core M1, M2 and M3 glycans. Core M1 and M2 glycans can then be further attached by fucose residues, sialic acid terminals and sulfatded glucuroinc acid terminals. Core M3 glycan is involved in the synthesis of alpha-dystroglycan, a heavily glycosylated protein found in muscle and brain tissues. Core M3 glycan contains a tandem repeat of ribitol 5-phosphate (Rbo5P) and -alpha3-GlcA-beta3-Xyl- repeating structures. Defects of genes encoding core glycans and modified core M3 glycans are associated with various congenital diseases, such as muscular dystrophies caused by reduced O-mannosylation of alpha-dystroglycan in skeletal muscles.

O-glycan biosynthesis, mannose type (core M3) (module M00872, partly present):
1. Dolichyl phosphate D-mannose + [Protein]-L-serine => (Man)1 (Ser/Thr)1. Dolichyl phosphate D-mannose + [Protein]-L-serine <=> Dolichyl phosphate + G13027 (R07620, EC 2.4.1.109). Catalysed by dolichyl-phosphate-mannose-protein mannosyltransferase: rt (124491993), tw (124500238).
2. (Man)1 (Ser/Thr)1 => (GlcNAc)1 (Man)1 (Ser/Thr)1. UDP-N-acetyl-D-glucosamine + G13027 <=> UDP + G13087 (R11407, EC 2.4.1.312). Catalysed by protein O-mannose beta-1,4-N-acetylglucosaminyltransferase: 124491749.
3. (GlcNAc)1 (Man)1 (Ser/Thr)1 => O-mannose core M3. Reaction R12292.
4. O-mannose core M3 => Phospho-core M3. O-mannose core M3 + ATP <=> Phospho-core M3 + ADP (R12293, EC 2.7.1.183). Catalysed by glycoprotein-mannosyl O6-kinase: 124496257.
5. New starting compound: CTP + D-Ribitol 5-phosphate => CDP-ribitol. CTP + D-Ribitol 5-phosphate <=> Diphosphate + CDP-ribitol (R02921, EC 2.7.7.40). Catalysed by D-ribitol-5-phosphate cytidylyltransferase: 124495205.
6. CDP-ribitol + Phospho-core M3 => (GalNAc)1 (GlcNAc)1 (Man)1 (Rib-ol)1 (P)2 (Ser/Thr)1. Phospho-core M3 + CDP-ribitol <=> G13093 + CMP (R12294, EC 2.7.8.-). Catalysed by fukutin: 124491829, 124492339.
7. (GalNAc)1 (GlcNAc)1 (Man)1 (Rib-ol)1 (P)2 (Ser/Thr)1 => (GalNAc)1 (GlcNAc)1 (Man)1 (Rib-ol)2 (P)3 (Ser/Thr)1. G13093 + CDP-ribitol <=> G13094 + CMP (R12295, EC 2.7.8.-). Catalysed by fukutin-related protein: 124493833.
8. (GalNAc)1 (GlcNAc)1 (Man)1 (Rib-ol)2 (P)3 (Ser/Thr)1 => (GalNAc)1 (GlcNAc)1 (Man)1 (Rib-ol)2 (Xyl)1 (P)3 (Ser/Thr)1. UDP-D-xylose + G13094 <=> UDP + G13095 (R12244, EC 2.4.2.61). Catalysed by alpha-dystroglycan beta1,4-xylosyltransferase: 124490005.
9. (GalNAc)1 (GlcNAc)1 (Man)1 (Rib-ol)2 (Xyl)1 (P)3 (Ser/Thr)1 => (GalNAc)1 (GlcA)1 (GlcNAc)1 (Man)1 (Rib-ol)2 (Xyl)1 (P)3 (Ser/Thr)1. G13095 + UDP-D-glucuronate <=> G13096 + UDP (R12296, EC 2.4.1.-). Catalysed by beta-1,4-glucuronyltransferase 1: 124492778.
10. (GalNAc)1 (GlcA)1 (GlcNAc)1 (Man)1 (Rib-ol)2 (Xyl)1 (P)3 (Ser/Thr)1 => (GalNAc)1 (GlcA)1 (GlcNAc)1 (Man)1 (Rib-ol)2 (Xyl)2 (P)3 (Ser/Thr)1. G13096 + UDP-D-xylose <=> G13097 + UDP (R12297, EC 2.4.2.-). Catalysed by glycosyltransferase-like protein LARGE: 124493384.
11. (GalNAc)1 (GlcA)1 (GlcNAc)1 (Man)1 (Rib-ol)2 (Xyl)2 (P)3 (Ser/Thr)1 => (GalNAc)1 (GlcA)2 (GlcNAc)1 (Man)1 (Rib-ol)2 (Xyl)2 (P)3 (Ser/Thr)1. G13097 + UDP-D-glucuronate <=> G13098 + UDP (R12298, EC 2.4.1.-). Catalysed by glycosyltransferase-like protein LARGE: 124493384.

Further reactions:
  (Man)1 (Ser/Thr)1 => (GlcNAc)1 (Man)1 (Ser/Thr)1. UDP-N-acetyl-D-glucosamine + G13027 <=> UDP + G13026 (R07619, EC 2.4.1.-). Catalysed by beta-1,2-N-acetylglucosaminyltransferase: 124490381.

Other genes on the map:
  124494937: beta-1,4-galactosyltransferase 4-like [K07968; EC 2.4.1.90, 2.4.1.38, 2.4.1.-]
  124499889: beta-1,4-N-acetylgalactosaminyltransferase bre-4-like [K07968; EC 2.4.1.90, 2.4.1.38, 2.4.1.-]
